# Glyoxylate and dicarboxylate metabolism - Larimichthys crocea (large yellow croaker)
KEGG pathway lco00630
Organism: Larimichthys crocea (large yellow croaker) (Eukaryotes > Animals > Fishes > other Teleostei)
Projected from a reference pathway through KEGG orthologs, so not all of it need apply to this organism.
Class: Metabolism > Carbohydrate metabolism

[Propanoyl-CoA metabolism, propanoyl-CoA => succinyl-CoA (module M00741, complete in this genome)]
Step 1: Propanoyl-CoA => (S)-Methylmalonyl-CoA. ATP + Propanoyl-CoA + HCO3- <=> ADP + Orthophosphate + (S)-Methylmalonyl-CoA (R01859, EC 6.4.1.3). Catalysed by propionyl-CoA carboxylase alpha subunit: pcca (104936269); propionyl-CoA carboxylase beta subunit: pccb (104920038).
Step 2: (S)-Methylmalonyl-CoA => (R)-Methylmalonyl-CoA. (R)-Methylmalonyl-CoA <=> (S)-Methylmalonyl-CoA (R02765, EC 5.1.99.1). Catalysed by methylmalonyl-CoA/ethylmalonyl-CoA epimerase: mcee (104919241).
Step 3: (R)-Methylmalonyl-CoA <=> Succinyl-CoA (R00833, EC 5.4.99.2). Catalysed by methylmalonyl-CoA mutase: mmut (104930000).

[Photorespiration (module M00532, partly present)]
Step 1: D-Ribulose 1,5-bisphosphate => 2-Phosphoglycolate + 3-Phospho-D-glycerate. Reaction R03140. No gene is listed for this step.
Step 2: 2-Phosphoglycolate => Glycolate. 2-Phosphoglycolate + H2O <=> Glycolate + Orthophosphate (R01334, EC 3.1.3.18). Catalysed by phosphoglycolate phosphatase: pgp (109136743).
Step 3: Glycolate + Oxygen <=> Glyoxylate + Hydrogen peroxide (R00475, EC 1.1.3.15). Catalysed by (S)-2-hydroxy-acid oxidase: hao1 (104938334), hao2 (104921490).
Step 4: Hydrogen peroxide => Oxygen. 2 Hydrogen peroxide <=> Oxygen + 2 H2O (R00009, EC 1.11.1.6). Catalysed by catalase: cat (104922375).
Step 5: From the product of step 3: Glyoxylate + L-Glutamate => 2-Oxoglutarate + Glycine. Glycine + 2-Oxoglutarate <=> Glyoxylate + L-Glutamate (R00372, EC 2.6.1.44). Catalysed by alanine-glyoxylate transaminase / serine-glyoxylate transaminase / serine-pyruvate transaminase: agxtb (104929186), agxta (104926021).
* Alternative to step 5: Glyoxylate => Glycine. L-Alanine + Glyoxylate <=> Pyruvate + Glycine (R00369, EC 2.6.1.44). Catalysed by alanine-glyoxylate transaminase / serine-glyoxylate transaminase / serine-pyruvate transaminase: agxtb, agxta.
Step 6: Glycine => L-Serine. 5,10-Methylenetetrahydrofolate + Glycine + H2O <=> Tetrahydrofolate + L-Serine (R00945, EC 2.1.2.1). Catalysed by glycine hydroxymethyltransferase: shmt1 (104932070), shmt2 (104919978), 104926427.
Step 7: L-Serine + Glyoxylate <=> Hydroxypyruvate + Glycine (R00588, EC 2.6.1.45). Catalysed by alanine-glyoxylate transaminase / serine-glyoxylate transaminase / serine-pyruvate transaminase: agxtb, agxta.
Step 8: Hydroxypyruvate => D-Glycerate. D-Glycerate + NAD+ <=> Hydroxypyruvate + NADH + H+ (R01388, EC 1.1.1.81). Catalysed by glyoxylate/hydroxypyruvate reductase: grhpra (104933258), grhprb (104924345). Alternatively: D-Glycerate + NADP+ <=> Hydroxypyruvate + NADPH + H+ (R01392, EC 1.1.1.79, 1.1.1.81). Catalysed by glyoxylate/hydroxypyruvate reductase: grhpra, grhprb.
Step 9: D-Glycerate => 3-Phospho-D-glycerate. Reaction R01514. No gene is listed for this step.
Step 10: From the product of step 7: Glycine => Ammonia. Glycine + Tetrahydrofolate + NAD+ <=> 5,10-Methylenetetrahydrofolate + Ammonia + CO2 + NADH + H+ (R01221, EC 1.4.1.27). Catalysed by glycine cleavage system P protein (glycine dehydrogenase): gldc (104918984); dihydrolipoyl dehydrogenase: dld (104930615); glycine cleavage system T protein (aminomethyltransferase): amt (104928017); glycine cleavage system H protein: 104918147, gcshb (104930090).

[Glyoxylate cycle (module M00012, partly present)]
Step 1: Acetyl-CoA + Oxaloacetate <=> Citrate. Citrate + CoA <=> Acetyl-CoA + H2O + Oxaloacetate (R00351, EC 2.3.3.1). Catalysed by citrate synthase: cs (104919905).
Step 2: Citrate <=> cis-Aconitate. Citrate <=> cis-Aconitate + H2O (R01325, EC 4.2.1.3). Catalysed by aconitate hydratase: aco1 (104932811), aco2 (104918888), 104932057.
Step 3: cis-Aconitate <=> Isocitrate. Isocitrate <=> cis-Aconitate + H2O (R01900, EC 4.2.1.3). Catalysed by aconitate hydratase: aco1, aco2, 104932057.
Step 4: Isocitrate => Glyoxylate. Reaction R00479. No gene is listed for this step.
Step 5: Acetyl-CoA + Glyoxylate => (S)-Malate. Reaction R00472 or R00473 then R10612. No gene is listed for this step.
Step 6: (S)-Malate <=> Oxaloacetate. (S)-Malate + NAD+ <=> Oxaloacetate + NADH + H+ (R00342, EC 1.1.1.37). Catalysed by malate dehydrogenase: mdh1 (104918526), mdh1ab (104931836); malate dehydrogenase: mdh2 (104926207).

[Further reactions]
* Acetyl-CoA => Acetoacetyl-CoA. 2 Acetyl-CoA <=> CoA + Acetoacetyl-CoA (R00238, EC 2.3.1.9). Catalysed by acetyl-CoA C-acetyltransferase: acat1 (104930315), acat2 (104922543).
* (2S)-Ethylmalonyl-CoA <=> (2R)-Ethylmalonyl-CoA (R09979, EC 5.1.99.1). Catalysed by methylmalonyl-CoA/ethylmalonyl-CoA epimerase: mcee.
* Glycolate <=> Glyoxylate. Glycolate + NADP+ <=> Glyoxylate + NADPH + H+ (R00465, EC 1.1.1.79). Catalysed by glyoxylate/hydroxypyruvate reductase: grhpra, grhprb.
* L-Glutamate => L-Glutamine. ATP + L-Glutamate + Ammonia <=> ADP + Orthophosphate + L-Glutamine (R00253, EC 6.3.1.2). Catalysed by glutamine synthetase: 104918286, 104930883, glulb (109139234).
* Hydroxypyruvate <=> 2-Hydroxy-3-oxopropanoate (R01394, EC 5.3.1.22). Catalysed by hydroxypyruvate isomerase: hyi (104937189).
* D-Glycerate => 2-Phospho-D-glycerate. D-Glycerate + ATP <=> 2-Phospho-D-glycerate + ADP (R08572, EC 2.7.1.165). Catalysed by glycerate 2-kinase: glyctk (104930957).
* Acetate => Acetyl-CoA. ATP + Acetate + CoA <=> AMP + Diphosphate + Acetyl-CoA (R00235, EC 6.2.1.1). Catalysed by acetyl-CoA synthetase: acss1 (104934703), acss2l (104933685), 104930543, acss2 (104938526).
* 4-Hydroxy-2-oxoglutarate <=> Pyruvate + Glyoxylate (R00470, EC 4.1.3.16). Catalysed by 4-hydroxy-2-oxoglutarate aldolase: hoga1 (104930035).
* N-Formylderivatives => Formate. L-Formylkynurenine + H2O <=> Formate + L-Kynurenine (R01959, EC 3.5.1.9). Catalysed by arylformamidase: afmid (104922272).

[Compounds on the reference map, across all species]
Oxygen; CO2; Ammonia; Pyruvate; Acetyl-CoA; L-Glutamate; 2-Oxoglutarate; Hydrogen peroxide; Acetate; Oxaloacetate; Glycine; Succinate; Glyoxylate; Formate; L-Glutamine; L-Serine; Succinyl-CoA; Propanoyl-CoA; Glycerone phosphate; Butanoyl-CoA; (S)-Malate; Citrate; Glycolate; Hydroxypyruvate; 3-Phospho-D-glycerate; Oxalate; D-Glycerate; Glycolaldehyde; Isocitrate; Oxalyl-CoA; Acetoacetyl-CoA; cis-Aconitate; meso-Tartaric acid; 2-Phospho-D-glycerate; (S)-Methylmalonyl-CoA; Formyl-CoA; Crotonoyl-CoA; Pentanoyl-CoA; (R,R)-Tartaric acid; Dihydroxyfumarate; 2-Phosphoglycolate; 4-Hydroxy-2-oxoglutarate; 2-Hydroxy-3-oxopropanoate; D-Ribulose 1,5-bisphosphate; (R)-Methylmalonyl-CoA; Ethylene glycol; Mesaconate; 3-Ethylmalate; 3-Oxalomalate; 3-Propylmalate; Formyl phosphate; 2-Hydroxy-3-oxoadipate; 2-Hydroxy-3-oxosuccinate; trans-2,3-Epoxysuccinate; (R)-3-Hydroxybutanoyl-CoA; L-threo-3-Methylaspartate; L-Malyl-CoA; L-erythro-3-Methylmalyl-CoA; 2-Methylfumaryl-CoA; N-Formylderivatives; (2S)-Ethylmalonyl-CoA; (2S)-Methylsuccinyl-CoA; (2R)-Ethylmalonyl-CoA; D-Ribulose 1-phosphate

[Modules complete in this genome]
* Propanoyl-CoA metabolism, propanoyl-CoA => succinyl-CoA (M00741)
* Glycine cleavage system (M00621)

[Related pathways]
* Glycolysis / Gluconeogenesis; Citrate cycle (TCA cycle); Pentose phosphate pathway; Ascorbate and aldarate metabolism; Fatty acid degradation; Purine metabolism; Alanine, aspartate and glutamate metabolism; Glycine, serine and threonine metabolism; Pyruvate metabolism; Vitamin B6 metabolism; Nitrogen metabolism
